Organism: Tistlia consotensis USBA 355. Proteins placed by automatic annotation (unreviewed entries).

Member: mannonate dehydratase (EC 4.2.1.8). Genes: SAMN05428998_11887 (A0A1Y6C8W9)
  D-mannonate = 2-dehydro-3-deoxy-D-gluconate + H2O [RHEA:20097]

Pathway: pentose and glucuronate interconversion (carbohydrate metabolism) in Tistlia consotensis USBA 355.
